Pathway: Limonene and pinene degradation - Halopseudomonas phragmitis
KEGG pathway ppha00903
Organism: Halopseudomonas phragmitis (Prokaryotes > Bacteria > other Gammaproteobacteria > Halopseudomonas)
The steps and any description are KEGG's general ones. This genome's genes are matched to them by orthology.
Only part of this genome's gene assignments is listed here.
Class: Metabolism > Metabolism of terpenoids and polyketides

## Reactions
- Perillyl aldehyde => Perillic acid. Perillyl aldehyde + H2O + NAD+ <=> Perillic acid + NADH + H+ (R06366, EC 1.2.1.3). Catalysed by aldehyde dehydrogenase (NAD+): BVH74_14215.
